AGORA2 Clostridium sporogenes PA 3679, a genome-scale metabolic model of Clostridium sporogenes PA 3679: subsystems with one or two reactions

Cyanoamino acid metabolism
- L-3-Cyanoalanine + 2 H+ <=> 3-Aminopropiononitrile + CO2 in the cytosol. 3-cyano-L-alanine carboxy-lyase (3-aminopropiononitrile-forming), encoded by WP_003490279.1.
- (Z)-Phenylacetaldehyde oxime <=> Benzyl cyanide + H2O in the cytosol. (Z)-phenylacetaldehyde-oxime hydro-lyase, encoded by IYC_RS08345 or IYC_RS08415 or alr or orr or orr or WP_003493482.1 or WP_003494806.1 or IYC_RS05495.

Steroid metabolism
- Acetyl-CoA + cortisol <=> CoA + Hydrocortisone acetate in the cytosol. Acetyl-CoA:cortisol O-acetyltransferase, encoded by epsC.

Tropane, piperidine and pyridine alkaloid biosynthesis
- Acetyl-CoA + Pseudotropine <=> Acetylpseudotropine + CoA in the cytosol. acetyl-CoA:pseudotropine O-acetyltransferase, encoded by ptb or IYC_RS06670.
- Acyl coenzyme A + Pseudotropine <=> CoA + H+ + O-Acylpseudotropine in the cytosol. acyl-CoA:pseudotropine O-acyltransferase, encoded by IYC_RS06670 or ptb.

N-glycan degradation
- CMP-N-acetyl-beta-neuraminate(2-) + alpha-N-acetylneuraminosyl-(2->3)-beta-D-galactosyl-(1->4)-beta-D-glucosylceramide(1-) <=> CMP + GD3 + H+ in the cytosol. CMP-N-acetylneuraminate:alpha-N-acetylneuraminyl-2,3-beta-D-galactoside alpha-2,8-N-acetylneuraminyltransferase, encoded by IYC_RS01425.
- alpha-N-Acetylneuraminyl-2,3-beta-D-galactosyl-R + CMP-N-acetyl-beta-neuraminate(2-) <=> alpha-N-Acetylneuraminyl-2,8-alpha-N-acetylneuraminyl-2,3-beta-D- galactosyl-R + CMP + H+ in the cytosol. CMP-N-acetylneuraminate:alpha-N-acetylneuraminyl-2,3-beta-D-galactoside alpha-2,8-N-acetylneuraminyltransferase, encoded by IYC_RS01425.

Indole alkaloid biosynthesis
- 17-O-Acetylnorajmaline + NADP+ <=> 1,2-Dihydrovomilenine + 2 H+ + NADPH in the cytosol. 17-O-acetylnorajmaline:NADP+ oxidoreductase, encoded by WP_003492569.1.

Atrazine degradation
- Biuret + H2O <=> Allophanate + Ammonium in the cytosol. biuret amidohydrolase, encoded by IYC_RS04380 or def or WP_032884057.1 or IYC_RS09045 or WP_003493207.1 or IYC_RS09000.
- Biuret + H2O + H+ <=> CO2 + Ammonium + Urea in the cytosol. Biuret amidohydrolase, encoded by IYC_RS04380 or def or WP_032884057.1 or WP_003493207.1 or IYC_RS09045 or IYC_RS09000.

Caffeine metabolism
- trans-caffeate + H+ <=> 3,4-Dihydroxystyrene + CO2 in the cytosol. Caffeate carboxy-lyase, encoded by WP_003490279.1.

Toluene degradation
- 4-Methylmuconolactone <=> 3-Methylmuconolactone in the cytosol. 4-Carboxymethyl-4-methylbut-2-en-1,4-olide methylmutase, encoded by purE.

Polyketide sugar unit biosynthesis
- CDP-4-dehydro-3-6-dideoxy-D-glucose + H2O + NAD+ <=> CDP-4-dehydro-6-deoxy-D-glucose + H+ + NADH in the cytosol. CDP-4-dehydro-3,6-dideoxy-D-glucose:NAD+ 3-oxydoreductase, encoded by WP_003494687.1 or WP_003495377.1 or xdhC.
- CDP-4-dehydro-3-6-dideoxy-D-glucose + H2O + NADP+ <=> CDP-4-dehydro-6-deoxy-D-glucose + H+ + NADPH in the cytosol. CDP-4-dehydro-3,6-dideoxy-D-glucose:NADP+ 3-oxydoreductase, encoded by WP_003494687.1 or xdhC or WP_003495377.1.

Nicotine degradation
- 2,6-Dihydroxypseudooxynicotine + H2O <=> 2,6-Dihydroxypyridine + 4-Methylaminobutyrate + H+ in the cytosol. 2,6-dihydroxypseudooxynicotine hydrolase, encoded by IYC_RS10730.

Vitamin C metabolism
- (4R,5S)-4,5,6-trihydroxy-2,3-dioxohexanoate + H2O => CO2 + L-lyxonate in the cytosol. 2, 3-Dioxo-L-Gulonate Decarboxylase (L-Lyxonate-Forming) (EC 4.1.1.-), encoded by WP_003490279.1.
- (4R,5S)-4,5,6-trihydroxy-2,3-dioxohexanoate + H2O => CO2 + L-xylonate in the cytosol. 2, 3-Dioxo-L-Gulonate Decarboxylase (L-Xylonate-Forming) (EC 4.1.1.-), encoded by WP_003490279.1.

Squalene and cholesterol synthesis
- (R)-5-Diphosphomevalonate + ATP => ADP + CO2 + Isopentenyl diphosphate + phosphate in the cytosol. Diphosphomevalonate Decarboxylase, Cytosol, encoded by CLSPO_RS11530.
- Farnesyl diphosphate <=> alpha-Farnesene + Diphosphate in the cytosol. (2E,6E)-farnesyl-diphosphate diphosphate-lyase(alpha-farnesene-forming), encoded by IYC_RS00300 or WP_003496848.1.

Alkaloid synthesis
- ecgonine <=> pseudoecgonine in the cytosol. Ecgonine Isomerase, cytoplasmic, encoded by IYC_RS01905 or IYC_RS02070.

Ascorbate and aldarate metabolism
- D-Galactarate => 5-Dehydro-4-deoxy-D-glucarate + H2O in the cytosol. galactarate dehydratase (EC 4.2.1.42), encoded by IYC_RS17790.
- L-gulono-1,4-lactone + H2O <=> L-gulonate + H+ in the cytosol. L-Gulono-1,4-lactone lactonohydrolase, encoded by pth.

tRNA Charging
- L-Glutamyl-tRNA(Glu) + H+ + NADPH => L-Glutamate 1-semialdehyde + NADP+ + tRNA (Glu) in the cytosol. glutamyl-tRNA reductase (EC 1.2.1.70), no gene assigned.
- ATP + L-glutamate + tRNA (Glu) => AMP + L-Glutamyl-tRNA(Glu) + Diphosphate in the cytosol. Glutamyl-tRNA synthetase (EC 6.1.1.17), encoded by IYC_RS17605.

Geraniol degradation
- H2O + NAD+ + trans-Citral <=> Geranic acid + 2 H+ + NADH in the cytosol. geranial:NAD+ oxidoreductase, encoded by IYC_RS03430 or CLSPO_RS16295.

Nitrogen metabolism
- H2O + NAD+ + Ammonium <=> 2 H+ + Hydroxylamine + NADH in the cytosol. NADH:hydroxylamine oxidoreductase, encoded by hcp or IYC_RS06235.

Bile acid synthesis
- 3a,7a-Dihydroxy-5b-24-oxocholestanoyl-CoA + CoA => chenodeoxycholoyl coenzyme a + Propanoyl-CoA in the cytosol. Propanoyl Coenzyme A C-Acyltransferase cytosolic, encoded by CLSPO_RS11060 or IYC_RS07495.
- NAD+ + 5beta-cholestane-3alpha,7alpha,26-triol <=> H+ + NADH + 3alpha,7alpha-dihydroxy-5beta-cholestan-26-al in the cytosol. Alcohol Dehydrogenase Bile Acid Biosynthesis, encoded by WP_003494049.1 or IYC_RS08765.

Naphthalene degradation
- Pyruvate + Salicylaldehyde <=> H2O + trans-O-Hydroxybenzylidenepyruvate in the cytosol. (3E)-4-(2-hydroxyphenyl)-2-oxobut-3-enoate hydro-lyase, encoded by IYC_RS10195.
- 2-Methylnaphthalene + Fumarate => Naphthyl-2-methyl-succinic acid in the cytosol. Spore photoproduct lyase (EC 4.1.99.-), encoded by (IYC_RS11665 or WP_003492027.1) or ribB.

Biosynthesis of siderophore group nonribosomal peptides
- H2O + Isochorismate => 2,3-Dihydro-2,3-dihydroxybenzoate + Pyruvate in the cytosol. isochorismatase (EC 3.3.2.1), encoded by IYC_RS10110.
- Isochorismate => Pyruvate + Salicylic acid, o-Hydroxybenzoic acid in the cytosol. Isochorismate pyruvate-lyase (salicylate-forming) (EC 4.1.99.-), encoded by WP_003492027.1 or IYC_RS11665.

Lipopolysaccharide biosynthesis
- CTP + 3-Deoxy-D-manno-2-octulosonate => CMP-3-deoxy-D-manno-octulosonate + Diphosphate in the cytosol. 3-deoxy-manno-octulosonate cytidylyltransferase (EC 2.7.7.38), encoded by CLSPO_RS12610 or IYC_RS13995.

Taurine and hypotaurine metabolism
- L-cysteate(1-) + H+ => CO2 + Taurine in the cytosol. 3-Sulfoalanine Carboxy-Lyase (EC 4.1.1.15, 4.1.1.29), encoded by WP_003494244.1 or IYC_RS06660.
- L-arginine + Taurine <=> Ornithine + Taurocyamine in the cytosol. L-arginine:taurine amidinotransferase, encoded by IYC_RS05400 or IYC_RS16655 or IYC_RS07525 or WP_003493815.1 or CLSPO_RS17875.

Histone phosphorylation
- Protein serine <=> [Protein]-D-serine in the cytosol. [Protein]-L-serine epimerase, encoded by murI or IYC_RS03050.
- ATP + Protein histidine => ADP + H+ + Protein N-pros-phosphohistidine in the cytosol. ATP:protein-L-histidine N(pi)-phosphotransferase, encoded by WP_003491290.1 or IYC_RS14140.

Limonene and pinene degradation
- cis-2-Methyl-5-isopropylhexa-2,5-dienal + H2O + NAD+ <=> cis-2-Methyl-5-isopropylhexa-2,5-dienoic acid + 2 H+ + NADH in the cytosol. cis-2-Methyl-5-isopropylhexa-2,5-dienal dehydrogenase, encoded by CLSPO_RS16295 or IYC_RS03430.
- H2O + NAD+ + trans-2-Methyl-5-isopropylhexa-2,5-dienal <=> 2 H+ + NADH + trans-2-Methyl-5-isopropylhexa-2,5-dienoic acid in the cytosol. trans-2-Methyl-5-isopropylhexa-2,5-dienal dehydrogenase, encoded by IYC_RS03430 or CLSPO_RS16295.

Primary amine metabolism
- H2O + N-Methyl-2-oxoglutaramate <=> 2-Oxoglutarate + methylammonium in the cytosol. N-Methyl-2-oxoglutaramate methylamidohydrolase, encoded by CLSPO_RS02035 or WP_003492777.1.

Chloroalkane and chloroalkene degradation
- Acetaldehyde + CO2 => H+ + 3-oxopropanoate in the cytosol. 3-oxopropanoate synthase (EC 4.1.1.-), encoded by WP_003490279.1.

Oxalate metabolism
- ATP + CoA + H+ + oxalate(2-) <=> AMP + oxalyl-CoA + Diphosphate in the cytosol. Oxalate:CoA ligase (AMP-forming) (EC 6.2.1.8), encoded by IYC_RS10575.

Oxidative phosphorylation
- H2O + Diphosphate => H+ + 2 phosphate in the cytosol. Inorganic Diphosphatase (EC 3.6.1.1), encoded by IYC_RS04455 or WP_003495179.1.

Lipoate metabolism
- ATP + Lipoate <=> lipoyl-AMP(1-) + Diphosphate in the cytosol. RE1944 (EC 2.3.1.65), encoded by IYC_RS13630 or IYC_RS09750 or IYC_RS15605.

Isoquinoline alkaloid biosynthesis
- 1,2-Dehydroreticulinium + NADPH <=> NADP+ + (R)-Reticuline in the cytosol. (R)-reticuline:NADP+ oxidoreductase, encoded by CLSPO_RS16420 or CLSPO_RS05765.
- 1,5-Diaminopentane + S-Adenosylmethioninamine <=> 5-Methylthioadenosine + Aminopropylcadaverine + H+ in the cytosol. S-adenosylmethioninamine:cadaverine 3-aminopropyltransferase, encoded by WP_003492818.1.

Carbon fixation in photosynthetic organisms
- H2O + Sedoheptulose 1,7-bisphosphate => phosphate + Sedoheptulose 7-phosphate in the cytosol. Sedoheptulose 1,7-bisphosphate 1-phosphohydrolase, encoded by CLSPO_RS13290 or CLSPO_RS18865 or IYC_RS04180.

ROS detoxification
- 2 H+ + 2 superoxide => Hydrogen peroxide + O2 in the cytosol. Superoxide Dismutase (EC 1.15.1.1), encoded by (IYC_RS01030 or IYC_RS12790) or IYC_RS05410 or IYC_RS12790.
- Hydrogen peroxide + Reduced thioredoxin => 2 H2O + Oxidized thioredoxin in the cytosol. hydrogen peroxide reductase (thioredoxin) (EC 1.11.1.7), encoded by IYC_RS05285 or IYC_RS16830 or IYC_RS07940 or WP_032883595.1.

Unassigned
- ATP + D-glycerate => 3-Phospho-D-glycerate + ADP + H+ in the cytosol. ATP:(R)-Glycerate 3-Phosphotransferase Ec:2.7.1.31, encoded by IYC_RS01290 or IYC_RS15290.